Lipoprotein biosynthesis (signal peptide cleavage) in Erwinia tracheiphila

Class: Protein modification. Proteins placed by automatic annotation (unreviewed entries).

Other members. Genes: lspA (SY86_13165, A0A0M2KGU4)
